A KEGG organism pathway
Organism: Roseomonas fluvialis (Prokaryotes > Bacteria > Alphaproteobacteria > Roseomonas)
Projected from a reference pathway through KEGG orthologs, so not all of it need apply to this organism.

Reaction sequence 1:
(1) Oxaloacetate => Phosphoenolpyruvate. ATP + Oxaloacetate <=> ADP + Phosphoenolpyruvate + CO2 (R00341, EC 4.1.1.49). Catalysed by phosphoenolpyruvate carboxykinase (ATP): pckA (Rmf_05360).
(2) Phosphoenolpyruvate <=> 2-Phospho-D-glycerate. 2-Phospho-D-glycerate <=> Phosphoenolpyruvate + H2O (R00658, EC 4.2.1.11). Catalysed by enolase 1/2/3: eno_1 (Rmf_20140), eno_2 (Rmf_32230).
(3) 2-Phospho-D-glycerate <=> 3-Phospho-D-glycerate (R01518, EC 5.4.2.12). Catalysed by 2,3-bisphosphoglycerate-independent phosphoglycerate mutase: gpmI (Rmf_40530).
(4) 3-Phospho-D-glycerate <=> 3-Phospho-D-glyceroyl phosphate. ATP + 3-Phospho-D-glycerate <=> ADP + 3-Phospho-D-glyceroyl phosphate (R01512, EC 2.7.2.3). Catalysed by phosphoglycerate kinase: pgk (Rmf_08460).
(5) 3-Phospho-D-glyceroyl phosphate <=> D-Glyceraldehyde 3-phosphate. D-Glyceraldehyde 3-phosphate + Orthophosphate + NAD+ <=> 3-Phospho-D-glyceroyl phosphate + NADH + H+ (R01061, EC 1.2.1.12). Catalysed by glyceraldehyde 3-phosphate dehydrogenase (phosphorylating): gapA_1 (Rmf_08530).
(6) D-Glyceraldehyde 3-phosphate <=> Glycerone phosphate (R01015, EC 5.3.1.1). Catalysed by triosephosphate isomerase (TIM): tpiA (Rmf_32340).
(7) Glycerone phosphate + D-Glyceraldehyde 3-phosphate <=> D-Fructose 1,6-bisphosphate. D-Fructose 1,6-bisphosphate <=> Glycerone phosphate + D-Glyceraldehyde 3-phosphate (R01068, EC 4.1.2.13). Catalysed by fructose-bisphosphate aldolase, class I: Rmf_14000.
(8) D-Fructose 1,6-bisphosphate => D-Fructose 6-phosphate. D-Fructose 1,6-bisphosphate + H2O <=> D-Fructose 6-phosphate + Orthophosphate (R00762, EC 3.1.3.11). Catalysed by fructose-1,6-bisphosphatase II / sedoheptulose-1,7-bisphosphatase: Rmf_22660.

Reaction sequence 2:
(1) Pyruvate + Thiamin diphosphate => 2-(alpha-Hydroxyethyl)thiamine diphosphate. Pyruvate + Thiamin diphosphate <=> 2-(alpha-Hydroxyethyl)thiamine diphosphate + CO2 (R00014, EC 1.2.4.1). Catalysed by pyruvate dehydrogenase E1 component subunit alpha: pdhA2 (Rmf_32210); pyruvate dehydrogenase E1 component subunit beta: Rmf_32200; pyruvate dehydrogenase E1 component: Rmf_23870.
(2) 2-(alpha-Hydroxyethyl)thiamine diphosphate + Enzyme N6-(lipoyl)lysine <=> [Dihydrolipoyllysine-residue acetyltransferase] S-acetyldihydrolipoyllysine + Thiamin diphosphate (R03270, EC 1.2.4.1). Catalysed by pyruvate dehydrogenase E1 component subunit alpha: pdhA2; pyruvate dehydrogenase E1 component subunit beta: Rmf_32200; pyruvate dehydrogenase E1 component: Rmf_23870.
(3) [Dihydrolipoyllysine-residue acetyltransferase] S-acetyldihydrolipoyllysine <=> Acetyl-CoA + Enzyme N6-(dihydrolipoyl)lysine. Acetyl-CoA + Enzyme N6-(dihydrolipoyl)lysine <=> CoA + [Dihydrolipoyllysine-residue acetyltransferase] S-acetyldihydrolipoyllysine (R02569, EC 2.3.1.12). Catalysed by pyruvate dehydrogenase E2 component (dihydrolipoyllysine-residue acetyltransferase): Rmf_32190.
  Alternative to steps 1-3: Pyruvate => Acetyl-CoA. Pyruvate + CoA + NAD+ <=> Acetyl-CoA + CO2 + NADH + H+ (R00209, EC 1.2.1.104). Catalysed by pyruvate dehydrogenase E1 component subunit alpha: pdhA2; pyruvate dehydrogenase E1 component subunit beta: Rmf_32200; pyruvate dehydrogenase E1 component: Rmf_23870; dihydrolipoyl dehydrogenase: Rmf_32170, lpdA (Rmf_44260); pyruvate dehydrogenase E2 component (dihydrolipoyllysine-residue acetyltransferase): Rmf_32190. Alternatively: 2 Reduced ferredoxin + Acetyl-CoA + CO2 + 2 H+ <=> 2 Oxidized ferredoxin + Pyruvate + CoA (R01196, EC 1.2.7.11). Catalysed by 2-oxoglutarate/2-oxoacid ferredoxin oxidoreductase subunit alpha: Rmf_25660; 2-oxoglutarate/2-oxoacid ferredoxin oxidoreductase subunit beta: Rmf_25650.
(4) Enzyme N6-(dihydrolipoyl)lysine <=> Enzyme N6-(lipoyl)lysine. Enzyme N6-(dihydrolipoyl)lysine + NAD+ <=> Enzyme N6-(lipoyl)lysine + NADH + H+ (R07618, EC 1.8.1.4). Catalysed by dihydrolipoyl dehydrogenase: Rmf_32170, lpdA.

Reaction sequence 3 (genes listed for only part of it):
(1) alpha-D-Glucose => alpha-D-Glucose 6-phosphate. Reaction R01786 or R02189 or R09085. No gene is listed for this step.
(2) alpha-D-Glucose 6-phosphate <=> D-Fructose 6-phosphate (R13199, EC 5.3.1.9). Catalysed by glucose-6-phosphate isomerase: pgi (Rmf_49670).
(3) D-Fructose 6-phosphate => D-Fructose 1,6-bisphosphate. Reaction R00756 or R05805. No gene is listed for this step.
(4) D-Fructose 1,6-bisphosphate <=> Glycerone phosphate + D-Glyceraldehyde 3-phosphate. Reaction R01068 (Rmf_14000), as in step 7 of reaction sequence 1.
(5) Glycerone phosphate <=> D-Glyceraldehyde 3-phosphate. Reaction R01015 (tpiA), as in step 6 of reaction sequence 1.
(6) D-Glyceraldehyde 3-phosphate <=> 3-Phospho-D-glyceroyl phosphate. Reaction R01061 (gapA_1), as in step 5 of reaction sequence 1.
(7) 3-Phospho-D-glyceroyl phosphate <=> 3-Phospho-D-glycerate. Reaction R01512 (pgk), as in step 4 of reaction sequence 1.
(8) 3-Phospho-D-glycerate <=> 2-Phospho-D-glycerate. Reaction R01518 (gpmI), as in step 3 of reaction sequence 1.
(9) 2-Phospho-D-glycerate <=> Phosphoenolpyruvate. Reaction R00658 (eno_1, eno_2), as in step 2 of reaction sequence 1.
(10) Phosphoenolpyruvate => Pyruvate. ATP + Pyruvate <=> ADP + Phosphoenolpyruvate (R00200, EC 2.7.1.40). Catalysed by pyruvate kinase: Rmf_28330.

Further reactions:
  alpha-D-Glucose <=> beta-D-Glucose (R01602, EC 5.1.3.3). Catalysed by aldose 1-epimerase: Rmf_41680.
  alpha-D-Glucose 6-phosphate <=> beta-D-Glucose 6-phosphate (R02739, EC 5.3.1.9). Catalysed by glucose-6-phosphate isomerase: pgi.
  alpha-D-Glucose 6-phosphate <=> beta-D-Fructose 6-phosphate (R02740, EC 5.3.1.9). Catalysed by glucose-6-phosphate isomerase: pgi.
  Pyruvate <=> Phosphoenolpyruvate. ATP + Pyruvate + Orthophosphate <=> AMP + Phosphoenolpyruvate + Diphosphate (R00206, EC 2.7.9.1). Catalysed by pyruvate, orthophosphate dikinase: Rmf_38330.
  Acetyl-CoA => Acetate. ATP + Acetate + CoA <=> ADP + Acetyl-CoA + Orthophosphate (R00229, EC 6.2.1.13). Catalysed by acetate---CoA ligase (ADP-forming): pauA (Rmf_07380), bioW (Rmf_12230), Rmf_16470.
  Acetate => Acetyl-CoA. ATP + Acetate + CoA <=> AMP + Diphosphate + Acetyl-CoA (R00235, EC 6.2.1.1). Catalysed by acetyl-CoA synthetase: Rmf_09490, acsA_1 (Rmf_11360), Rmf_17000, acsA_2 (Rmf_49230).
  Acetaldehyde <=> Acetate. Acetaldehyde + NAD+ + H2O <=> Acetate + NADH + H+ (R00710, EC 1.2.1.3). Catalysed by aldehyde dehydrogenase (NAD+): Rmf_19180, Rmf_21020.
  Ethanol <=> Acetaldehyde. Ethanol + NAD+ <=> Acetaldehyde + NADH + H+ (R00754, EC 1.1.1.1). Catalysed by S-(hydroxymethyl)glutathione dehydrogenase / alcohol dehydrogenase: adhC2 (Rmf_30470); alcohol dehydrogenase, propanol-preferring: Rmf_24240.

Compounds on the reference map, across all species:
Pyruvate; Acetyl-CoA; D-Glucose; Acetate; Oxaloacetate; Thiamin diphosphate; Phosphoenolpyruvate; Acetaldehyde; D-Fructose 6-phosphate; D-Glucose 1-phosphate; Glycerone phosphate; D-Glyceraldehyde 3-phosphate; (S)-Lactate; 3-Phospho-D-glycerate; beta-D-Glucose; 3-Phospho-D-glyceroyl phosphate; alpha-D-Glucose; D-Fructose 1,6-bisphosphate; Ethanol; 2-Phospho-D-glycerate; alpha-D-Glucose 6-phosphate; 2,3-Bisphospho-D-glycerate; beta-D-Glucose 6-phosphate; Salicin; 2-(alpha-Hydroxyethyl)thiamine diphosphate; Arbutin; Arbutin 6-phosphate; Salicin 6-phosphate; Enzyme N6-(lipoyl)lysine; Enzyme N6-(dihydrolipoyl)lysine; [Dihydrolipoyllysine-residue acetyltransferase] S-acetyldihydrolipoyllysine

This pathway is Glycolysis / Gluconeogenesis - Roseomonas fluvialis.
KEGG pathway rfl00010
Class: Metabolism > Carbohydrate metabolism

Glycolysis is the process of converting glucose into pyruvate and generating small amounts of ATP (energy) and NADH (reducing power). It is a central pathway that produces important precursor metabolites: six-carbon compounds of glucose-6P and fructose-6P and three-carbon compounds of glycerone-P, glyceraldehyde-3P, glycerate-3P, phosphoenolpyruvate, and pyruvate. Acetyl-CoA, another important precursor metabolite, is produced by oxidative decarboxylation of pyruvate. When the enzyme genes of this pathway are examined in completely sequenced genomes, the reaction steps of three-carbon compounds from glycerone-P to pyruvate form a conserved core module, which is found in almost all organisms and which sometimes contains operon structures in bacterial genomes. Gluconeogenesis is a synthesis pathway of glucose from noncarbohydrate precursors. It is essentially a reversal of glycolysis with minor variations of alternative paths.

Modules complete in this genome:
  Glycolysis, core module involving three-carbon compounds (M00002)
  Gluconeogenesis, oxaloacetate => fructose-6P (M00003)
  Pyruvate oxidation, pyruvate => acetyl-CoA (M00307)

Related pathways:
  Citrate cycle (TCA cycle); Pentose phosphate pathway; Starch and sucrose metabolism; Pyruvate metabolism; Propanoate metabolism; Carbon fixation by Calvin cycle
